One subsystem of EMBL GEMs Sphingomonas pituitosa NBRC 102491, a genome-scale metabolic model of Sphingomonas pituitosa NBRC 102491: 77 reactions and 59 genes.
The model file names no subsystems; reactions are grouped by the subsystem or pathway that their identifiers have in BiGG, VMH, KEGG or MetaCyc, so a group may be only a fragment of its pathway.

1. S-Propane-1,2-diol facilitated transport
   (S)-Propane-1,2-diol [extracellular space] ⇌ (S)-Propane-1,2-diol [cytosol]

2. 2-dehydro-D-gluconate reductase (NADH)
   H+ + NADH + 2-Dehydro-D-gluconate → D-Gluconate + NAD+  (cytosol)
   Genes: WP_066726548.1

3. 5-dehydro-D-gluconate reductase, EC 1.1.1.69
   5-Dehydro-D-gluconate + H+ + NADPH ⇌ D-Gluconate + NADP+  (cytosol)
   Genes: WP_066726494.1

4. Gluconokinase, EC 2.7.1.12
   ATP + D-Gluconate → 6-Phospho-D-gluconate + ADP + H+  (cytosol)
   Genes: WP_066725812.1

5. 2-dehydro-D-gluconate reductase (NADPH), EC 1.1.1.215
   H+ + NADPH + 2-Dehydro-D-gluconate → D-Gluconate + NADP+  (cytosol)
   Genes: WP_066726548.1

6. N-acetylmuramate 6-phosphate hydrolase, EC 4.2.1.126
   N-acetylmuramate 6-phosphate + H2O → N-Acetyl-D-glucosamine 6-phosphate + D-Lactate  (cytosol)

7. N-acetylglucosamine-6-phosphate deacetylase, EC 3.5.1.25
   N-Acetyl-D-glucosamine 6-phosphate + H2O → Acetate + D-Glucosamine 6-phosphate  (cytosol)
   Genes: WP_066717363.1

8. Alcohol dehydrogenase (glycerol), EC 1.1.1.72
   D-Glyceraldehyde + H+ + NADH ⇌ Glycerol + NAD+  (cytosol)
   Genes: WP_066724118.1

9. Glycerol kinase, EC 2.7.1.30
   ATP + Glycerol → ADP + Glycerol 3-phosphate + H+  (cytosol)
   Genes: WP_066722396.1

10. Glycerol-3-phosphate dehydrogenase (NADP), EC 1.1.1.94
   Glycerol 3-phosphate + NADP+ ⇌ Dihydroxyacetone phosphate + H+ + NADPH  (cytosol)
   Genes: WP_066726768.1

11. Aldehyde dehydrogenase (phenylacetaldehyde, NAD), EC 1.2.1.5
   H2O + NAD+ + Phenylacetaldehyde ⇌ 2 H+ + NADH + Phenylacetic acid  (cytosol)
   Genes: WP_066727119.1

12. Aldehyde dehydrogenase (acetaldehyde, NAD), EC 1.2.1.5
   Acetaldehyde + H2O + NAD+ → Acetate + 2 H+ + NADH  (cytosol)
   Genes: WP_066727119.1 or WP_066727263.1

13. Aldehyde dehydrogenase (acetaldehyde, NADP), EC 1.2.1.5
   Acetaldehyde + H2O + NADP+ → Acetate + 2 H+ + NADPH  (cytosol)
   Genes: WP_066727263.1

14. Aldehyde dehydrogenase (propanal, NADP)
   H2O + NADP+ + Propanal → 2 H+ + NADPH + Propionate (n-C3:0)  (cytosol)
   Genes: WP_066727263.1

15. Acetate-CoA ligase (ADP-forming), EC 6.2.1.13
   ATP + CoA + Propionate (n-C3:0) → ADP + Phosphate + Propanoyl-CoA  (cytosol)
   Genes: WP_066725958.1

16. Pyruvate synthase
   2-Oxobutanoate + CoA + Ferredoxin (oxidized form 4:2) ⇌ CO2 + H+ + Propanoyl-CoA + Ferredoxin (reduced form 4:2)  (cytosol)

17. 3-methyl-2-oxopentanoate dehydrogenase (ferredoxin)
   (S)-3-Methyl-2-oxopentanoate + CoA + Ferredoxin (oxidized form 4:2) ⇌ CO2 + H+ + 2-Methylbutanoyl-CoA + Ferredoxin (reduced form 4:2)  (cytosol)

18. Propanoyl-CoA: succinate CoA-transferase, EC 2.8.3.1
   Propanoyl-CoA + Succinate → Propionate (n-C3:0) + Succinyl-CoA  (cytosol)
   Genes: WP_066725293.1

19. Methylmalonyl-CoA mutase
   Succinyl-CoA → (S)-Methylmalonyl-CoA  (cytosol)
   Genes: WP_066717785.1

20. Methylmalonyl-CoA decarboxylase, EC 4.1.1.9
   H+ + (S)-Methylmalonyl-CoA → CO2 + Propanoyl-CoA  (cytosol)

21. Methylmalonyl-CoA epimerase, EC 5.1.99.1
   (R)-Methylmalonyl-CoA ⇌ (S)-Methylmalonyl-CoA  (cytosol)
   Genes: WP_066717782.1

22. Methylmalonyl-CoA mutase, EC 5.4.99.2
   Succinyl-CoA → (R)-Methylmalonyl-CoA  (cytosol)
   Genes: WP_066717785.1

23. Allantoate amidohydrolase, EC 3.5.3.9
   Allantoate + 2 H+ + 2 H2O → CO2 + 2 Ammonium + (-)-Ureidoglycolate  (cytosol)

24. Altronate hydrolase, EC 4.2.1.7
   D-Altronate → 2-Dehydro-3-deoxy-D-gluconate + H2O  (cytosol)
   Genes: WP_066716853.1

25. 2-dehydro-3-deoxygluconokinase, EC 2.7.1.45
   2-Dehydro-3-deoxy-D-gluconate + ATP → 2-Dehydro-3-deoxy-D-gluconate 6-phosphate + ADP + H+  (cytosol)
   Genes: WP_066723026.1

26. L-fucose isomerase, EC 5.3.1.3
   D Arabinose ⇌ D-Ribulose  (cytosol)
   Genes: WP_066726484.1

27. L-arabinose isomerase, EC 5.3.1.4
   L-Arabinose ⇌ L-Ribulose  (cytosol)

28. L-ribulokinase (L-ribulose), EC 2.7.1.16
   ATP + L-Ribulose → ADP + H+ + L-Ribulose 5-phosphate  (cytosol)

29. L-ribulose-phosphate 4-epimerase, EC 5.1.3.4
   L-Ribulose 5-phosphate ⇌ D-Xylulose 5-phosphate  (cytosol)
   Genes: WP_066717773.1

30. Arginine deiminase, EC 3.5.3.6
   L-Arginine + H2O → L-Citrulline + Ammonium  (cytosol)
   Genes: WP_066724087.1

31. 3,5-cyclic-nucleotide phosphodiesterase
   H2O + Cyclic diguanosine monophosphate → H+ + 5-Phosphoguanylyl(3->5)guanosine  (cytosol)
   Genes: WP_066717823.1 or WP_066720562.1 or WP_066723842.1 or WP_084253217.1 or WP_084253246.1

32. D-galactose 1-phosphatase, EC 3.1.3.94
   Alpha-D-Galactose 1-phosphate + H2O → D-Galactose + Phosphate  (periplasm)
   Genes: WP_066722416.1

33. Galactonate dehydratase, EC 4.2.1.6
   D-Galactonate → 2-Dehydro-3-deoxy-D-galactonate + H2O  (cytosol)
   Genes: WP_066717958.1 or WP_066727367.1

34. 2-dehydro-3-deoxygalactonokinase, EC 2.7.1.58
   2-Dehydro-3-deoxy-D-galactonate + ATP → 2-Dehydro-3-deoxy-D-galactonate 6-phosphate + ADP + H+  (cytosol)

35. 2-dehydro-3-deoxy-6-phosphogalactonate aldolase, EC 4.1.2.55
   2-Dehydro-3-deoxy-D-galactonate 6-phosphate ⇌ Glyceraldehyde 3-phosphate + Pyruvate  (cytosol)
   Genes: WP_066727367.1

36. A-galactosidase (melibiose), EC 3.2.1.22
   H2O + Melibiose → D-Galactose + D-Glucose  (cytosol)
   Genes: WP_066722400.1

37. Galactokinase, EC 2.7.1.6
   ATP + D-Galactose ⇌ ADP + Alpha-D-Galactose 1-phosphate + H+  (cytosol)

38. UDPglucose--hexose-1-phosphate uridylyltransferase, EC 2.7.7.12
   Alpha-D-Galactose 1-phosphate + UDPglucose ⇌ D-Glucose 1-phosphate + UDPgalactose  (cytosol)

39. UDPglucose 4-epimerase, EC 5.1.3.2
   UDPglucose ⇌ UDPgalactose  (cytosol)
   Genes: WP_066720270.1 or WP_066723102.1 or WP_066725996.1

40. Glucuronate isomerase (D-glucuronate), EC 5.3.1.12
   D-Glucuronate ⇌ D-Fructuronate  (cytosol)
   Genes: WP_066723033.1

41. Mannonate oxidoreductase, EC 1.1.1.57
   D-Mannonate + NAD+ ⇌ D-Fructuronate + H+ + NADH  (cytosol)
   Genes: WP_066722860.1

42. Glucuronate isomerase (D-galacturonate), EC 5.3.1.12
   D-Galacturonate ⇌ D-Tagaturonate  (cytosol)
   Genes: WP_066723033.1

43. Tagaturonate reductase, EC 1.1.1.58
   D-Altronate + NAD+ ⇌ H+ + NADH + D-Tagaturonate  (cytosol)

44. Hexokinase (D-mannose:ATP), EC 2.7.1.7
   ATP + D-Mannose → ADP + H+ + D-Mannose 6-phosphate  (cytosol)

45. Mannose-6-phosphate isomerase, EC 5.3.1.8
   D-Mannose 6-phosphate ⇌ D-Fructose 6-phosphate  (cytosol)
   Genes: WP_066719964.1 or WP_066721365.1

46. Phosphomannomutase, EC 5.4.2.8
   D-Mannose 1-phosphate ⇌ D-Mannose 6-phosphate  (cytosol)
   Genes: WP_066721786.1 or WP_066727059.1

47. Hydroxypyruvate isomerase, EC 5.3.1.22
   Hydroxypyruvate ⇌ 2-Hydroxy-3-oxopropanoate  (cytosol)
   Genes: WP_066722375.1

48. Tartronate semialdehyde reductase, EC 1.1.1.60
   2-Hydroxy-3-oxopropanoate + H+ + NADH ⇌ (R)-Glycerate + NAD+  (cytosol)

49. Hydroxypyruvate reductase (NADH), EC 1.1.1.81
   H+ + Hydroxypyruvate + NADH → (R)-Glycerate + NAD+  (cytosol)
   Genes: WP_066718024.1 or WP_066718345.1 or WP_066725521.1 or WP_066726548.1

50. Hydroxypyruvate reductase (NADPH), EC 1.1.1.81
   H+ + Hydroxypyruvate + NADPH → (R)-Glycerate + NADP+  (cytosol)
   Genes: WP_066726548.1

51. Ketoinositol reductase
   Myo-Inositol + NADP+ ⇌ H+ + NADPH + 2-Inosose  (cytosol)
   Genes: WP_066717520.1 or WP_066722290.1

52. B-galactosidase, EC 3.2.1.23
   H2O + Lactose → D-Galactose + D-Glucose  (cytosol)
   Genes: WP_066717151.1 or WP_066717370.1 or WP_066718677.1 or WP_066720614.1 or WP_084253251.1 or WP_084253660.1

53. B-galactosidase, EC 3.2.1.23
   H2O + Lactose → D-Galactose + D-Glucose  (periplasm)
   Genes: WP_066718677.1 or WP_066726601.1

54. Lactaldehyde dehydrogenase, EC 1.2.1.22
   H2O + L-Lactaldehyde + NAD+ → 2 H+ + L-Lactate + NADH  (cytosol)
   Genes: WP_066724118.1 or WP_066727263.1

55. Malate decarboxylating oxidoreductase (decarboxylating), EC 1.1.1.83
   D-Malate + NAD+ → CO2 + NADH + Pyruvate  (cytosol)

56. 2-methylcitrate dehydratase, EC 4.2.1.79
   2-Methylcitrate → Cis-2-Methylaconitate + H2O  (cytosol)

57. 2-methylisocitrate dehydratase, EC 4.2.1.99
   Cis-2-Methylaconitate + H2O ⇌ Methylisocitrate  (cytosol)
   Genes: WP_066722833.1

58. Maltodextrin glucosidase (maltoheptaose), EC 3.2.1.20
   H2O + Maltoheptaose → D-Glucose + Maltohexaose  (cytosol)
   Genes: WP_066721363.1 or WP_066722400.1

59. Maltodextrin glucosidase (maltohexaose), EC 3.2.1.20
   H2O + Maltohexaose → D-Glucose + Maltopentaose  (cytosol)
   Genes: WP_066721363.1 or WP_066722400.1

60. Maltodextrin glucosidase (maltopentaose), EC 3.2.1.74
   H2O + Maltopentaose → D-Glucose + Maltotetraose  (cytosol)
   Genes: WP_066721363.1 or WP_066722400.1

61. Maltodextrin glucosidase (maltotetraose)
   H2O + Maltotetraose → D-Glucose + Maltotriose  (cytosol)
   Genes: WP_066721363.1 or WP_066722400.1

62. Maltodextrin glucosidase (maltotriose), EC 3.2.1.20
   H2O + Maltotriose → D-Glucose + Maltose  (cytosol)
   Genes: WP_066721363.1 or WP_066722400.1

63. D-mannonate hydrolyase, EC 4.2.1.8
   D-Mannonate → 2-Dehydro-3-deoxy-D-gluconate + H2O  (cytosol)

64. Phosphoglycolate phosphatase, EC 3.1.3.18
   2-Phosphoglycolate + H2O → Glycolate + Phosphate  (cytosol)
   Genes: WP_066720247.1 or WP_066722606.1

65. Glycolate oxidase
   2-Demethylmenaquinone 8 + Glycolate → 2-Demethylmenaquinol 8 + Glyoxylate  (cytosol)

66. Phytase (periplasm)
   6 H2O + Myo-Inositol hexakisphosphate → Myo-Inositol + 6 Phosphate  (periplasm)
   Genes: WP_066722416.1

67. Sucrose hydrolyzing enzyme, EC 3.2.1.48
   H2O + Sucrose → D-Fructose + D-Glucose  (cytosol)
   Genes: WP_066721363.1

68. Hexokinase (D-fructose:ATP), EC 2.7.1.4
   ATP + D-Fructose → ADP + D-Fructose 6-phosphate + H+  (cytosol)
   Genes: WP_066720078.1 or WP_066724404.1

69. Taurine dioxygenase, EC 1.14.11.17
   2-Oxoglutarate + O2 + Taurine → Aminoacetaldehyde + CO2 + H+ + Sulfite + Succinate  (cytosol)
   Genes: WP_066722117.1

70. Xylose isomerase, EC 5.3.1.5
   D-Xylose ⇌ D-Xylulose  (cytosol)

71. Xylulokinase, EC 2.7.1.17
   ATP + D-Xylulose → ADP + H+ + D-Xylulose 5-phosphate  (cytosol)

72. Formyl-CoA Transferase, EC 2.8.3.16
   Formyl-CoA + Oxalate ⇌ Formate + Oxalyl-CoA  (cytosol)
   Genes: WP_066726780.1

73. Oxalyl-CoA decarboxylase, EC 4.1.1.8
   H+ + Oxalyl-CoA → CO2 + Formyl-CoA  (cytosol)

74. Trehalose-6-phosphate hydrolase, EC 3.2.1.93
   H2O + Alpha,alpha'-Trehalose 6-phosphate → D-Glucose 6-phosphate + D-Glucose  (cytosol)
   Genes: WP_066721363.1

75. Alpha,alpha-trehalose-phosphate synthase (UDP-forming), EC 2.4.1.15
   D-Glucose 6-phosphate + UDPglucose → H+ + Alpha,alpha'-Trehalose 6-phosphate + UDP  (cytosol)
   Genes: WP_066723665.1

76. Trehalose-phosphatase, EC 3.1.3.12
   H2O + Alpha,alpha'-Trehalose 6-phosphate → Phosphate + Trehalose  (cytosol)
   Genes: WP_066723330.1 or WP_066723665.1

77. Alpha,alpha-trehalase, EC 3.2.1.28
   H2O + Trehalose → 2 D-Glucose  (cytosol)

Subsystem: Alternate Carbon Metabolism